Riboflavin biosynthesis in Aspergillus leporis

Class: Cofactor biosynthesis. Proteins placed by automatic annotation (unreviewed entries).

Sub-pathway: 2-hydroxy-3-oxobutyl phosphate from D-ribulose 5-phosphate
Step 1 of 1: 3,4-dihydroxy-2-butanone-4-phosphate synthase (EC 4.1.99.12). Genes: BDV29DRAFT_164520 (A0A5N5XFH1)
  D-ribulose 5-phosphate = (2S)-2-hydroxy-3-oxobutyl phosphate + formate + H(+) [RHEA:18457]

Sub-pathway: riboflavin from 2-hydroxy-3-oxobutyl phosphate and 5-amino-6-(D-ribitylamino)uracil
Step 1 of 2: 6,7-dimethyl-8-ribityllumazine synthase (EC 2.5.1.78). Genes: BDV29DRAFT_193883 (A0A5N5WQV8)
  (2S)-2-hydroxy-3-oxobutyl phosphate + 5-amino-6-(D-ribitylamino)uracil = 6,7-dimethyl-8-(1-D-ribityl)lumazine + phosphate + 2 H2O + H(+) [RHEA:26152]
